MapMan bin: RNA processing > RNA surveillance > exosome complex > EXO9 core complex > component RRP46
Species: Carpinus fangiana
Database: MapMan bin assignment (PLAZA 5.0)
Identifier: 16.4.1.1.6
Parent bin: RNA processing > RNA surveillance > exosome complex > EXO9 core complex

Genes assigned to this bin (1):
- Cfa013314
